A KEGG organism pathway
Organism: Leguminivora glycinivorella (soybean pod borer) (Eukaryotes > Animals > Insects > Lepidoptera)
Projected from a reference pathway through KEGG orthologs, so not all of it need apply to this organism.

Interactions and regulation (reference wiring, genes placed by orthology):
125234873 [AMFR] activates the complex of RpL40/125233803 [UBB_C]/125233815 [UBB_C] + Marf group (Marf, Miro, Tom70, 125234768 [FKBP8]) by ubiquitination.
Smurf activates the complex of RpL40/125233803 [UBB_C]/125233815 [UBB_C] + Marf group by ubiquitination.
125238307 [MARCH5] activates the complex of RpL40/125233803 [UBB_C]/125233815 [UBB_C] + Marf group by ubiquitination.
The complex of 125225748 [TOM40]/125237432 [TOM40] + Tom70 + 125237045 [TOM20] activates 125227944 [SIAH1] group (125227944 [SIAH1], 125231787 [SIAH1], 125236309 [SIAH1], 125236311 [SIAH1]), 125234058 [ARIH1]/125234061 [ARIH1] and Atg6.
125234058 [ARIH1]/125234061 [ARIH1] activates the complex of RpL40/125233803 [UBB_C]/125233815 [UBB_C] + Marf group by ubiquitination.
125227944 [SIAH1] group activates the complex of RpL40/125233803 [UBB_C]/125233815 [UBB_C] + Marf group by ubiquitination.
IKKepsilon activates ref(2)P by phosphorylation.
ref(2)P binds Atg8/125228062 [MAP1LC].
Usp30 inhibits Marf group.
Marf group binds ref(2)P.
Marf binds Opa1.
CkIIalpha group (CkIIalpha, CkIIbeta, 125227092 [CSNK2B], 125241175 [CSNK2B]) inhibits 125225809 [FUNDC1] by phosphorylation.
125225809 [FUNDC1] binds Atg8/125228062 [MAP1LC].
Src64B inhibits 125225809 [FUNDC1] by phosphorylation.
Pgam5 inhibits 125225809 [FUNDC1] by dephosphorylation.
BNIP3 binds Atg8/125228062 [MAP1LC].
Ras85D/Ras64B/125230239 [MRAS] indirectly activates 125232824 [HIF1A]/125232825 [HIF1A].
125232824 [HIF1A]/125232825 [HIF1A] induces expression of BNIP3.
bsk activates Jra by phosphorylation.
125234768 [FKBP8] binds Atg8/125228062 [MAP1LC].
125240283 [SAM50] binds Atg8/125228062 [MAP1LC].
Phb2 binds Atg8/125228062 [MAP1LC].
125234137 [MTX]/125238906 [MTX] binds Atg8/125228062 [MAP1LC].
Rabex-5 activates Rab5.
The complex of Mon1 + Ccz1 activates Rab7.
Fis1 activates Tbc1d15-17.
Tbc1d15-17 activates Rab7.

Genes:
125227095: activating molecule in BECN1-regulated autophagy protein 1A-like [K17985]
125225748: mitochondrial import receptor subunit TOM40 homolog [K11518]
125237432: mitochondrial import receptor subunit TOM40 homolog 1-like [K11518]
125237045: mitochondrial import receptor subunit TOM20 homolog [K17770]
Tom70 (125228145): LOW QUALITY PROTEIN: mitochondrial import receptor subunit TOM70 [K17768]
125238307: E3 ubiquitin-protein ligase MARCHF5 [K10660; EC 2.3.2.27]
Smurf (125233060): E3 ubiquitin-protein ligase SMURF2 [K04678; EC 2.3.2.26]
125234873: E3 ubiquitin-protein ligase AMFR-like [K10636; EC 2.3.2.36]
125227944: E3 ubiquitin-protein ligase SIAH1A-like [K04506; EC 2.3.2.27]
125231787: cysteine and histidine-rich protein 1-like isoform X1 [K04506; EC 2.3.2.27]
125236309: E3 ubiquitin-protein ligase SIAH1-like [K04506; EC 2.3.2.27]
125236311: E3 ubiquitin-protein ligase sina-like isoform X1 [K04506; EC 2.3.2.27]
125234058: E3 ubiquitin-protein ligase ariadne-1-like isoform X1 [K11968; EC 2.3.2.31]
125234061: LOW QUALITY PROTEIN: E3 ubiquitin-protein ligase ariadne-1-like [K11968; EC 2.3.2.31]
Marf (125227964): transmembrane GTPase Marf [K06030; EC 3.6.5.-]
Miro (125227881): mitochondrial Rho GTPase isoform X1 [K07870; EC 3.6.5.-]
RpL40 (125242383): ubiquitin-60S ribosomal protein L40 [K02927]
125233803: polyubiquitin-C isoform X1 [K08770]
125233815: polyubiquitin-C-like [K08770]
ref(2)P (125225355): protein ref(2)P isoform X1 [K14381]
IKKepsilon (125234872): uncharacterized protein LOC125234872 [K05410; EC 2.7.11.10]
Atg8 (125231775): gamma-aminobutyric acid receptor-associated protein [K08341]
125228062: uncharacterized protein LOC125228062 [K10435]
Atg6 (125237029): beclin-1-like protein [K08334]
Usp8 (125232322): ubiquitin carboxyl-terminal hydrolase 8-like isoform X1 [K11839; EC 3.4.19.12]
Usp30 (125230516): ubiquitin carboxyl-terminal hydrolase 30 homolog [K11851; EC 3.4.19.12]
Pgam5 (125236687): serine/threonine-protein phosphatase Pgam5, mitochondrial isoform X1 [K15637; EC 3.1.3.16]
CkIIalpha (125225118): casein kinase II subunit alpha isoform X1 [K03097; EC 2.7.11.1]
125227092: casein kinase II subunit beta-like [K03115]
CkIIbeta (125240419): casein kinase II subunit beta isoform X1 [K03115]
125241175: casein kinase II subunit beta-like [K03115]
Src64B (125231661): tyrosine-protein kinase Src64B isoform X1 [K05704; EC 2.7.10.2]
125225809: FUN14 domain-containing protein 1 isoform X1 [K17986]
BNIP3 (125239406): BCL2/adenovirus E1B 19 kDa protein-interacting protein 3 [K15464]
125234768: peptidyl-prolyl cis-trans isomerase FKBP8 [K09574; EC 5.2.1.8]
125240283: sorting and assembly machinery component 50 homolog A isoform X1 [K07277]
Phb2 (125235219): prohibitin-2 [K17081]
125234137: LOW QUALITY PROTEIN: metaxin-1 [K17776]
125238906: metaxin-2 isoform X1 [K17776]
125225607: LOW QUALITY PROTEIN: eukaryotic translation initiation factor 2-alpha kinase-like [K08860; EC 2.7.11.1]
crc (125232259): activating transcription factor of chaperone isoform X1 [K04374]
bsk (125230949): stress-activated protein kinase JNK isoform X1 [K04440; EC 2.7.11.24]
Jra (125234718): transcription factor JunD [K04448]
Ras85D (125233872): GTPase HRas [K07827]
125230239: ras-related protein M-Ras-like isoform X1 [K07831]
Ras64B (125231161): ras-like protein 2 [K07830]
125232824: hypoxia-inducible factor 1-alpha-like isoform X1 [K08268]
125232825: LOW QUALITY PROTEIN: hypoxia-inducible factor 1-alpha-like [K08268]
p53 (125236351): cellular tumor antigen p53 [K04451]
foxo (125224914): forkhead box protein O isoform X1 [K09408]
Rabex-5 (125228108): rab5 GDP/GTP exchange factor [K20131]
Rab5 (125226889): ras-related protein Rab-5B isoform X1 [K07888]
Mon1 (125239760): protein SAND isoform X1 [K20195]
Ccz1 (125230482): vacuolar fusion protein CCZ1 homolog [K27045]
Rab7 (125240863): ras-related protein rab7 [K07897; EC 3.6.5.2]
Tbc1d15-17 (125225715): TBC1 domain family member 15 isoform X1 [K20168]
Fis1 (125227640): mitochondrial fission 1 protein isoform X1 [K17969]
Atg9 (125240754): autophagy-related protein 9A-like isoform X1 [K17907]
Opa1 (125237035): dynamin-like 120 kDa protein, mitochondrial isoform X1 [K17079; EC 3.6.5.5]
TER94 (125235027): transitional endoplasmic reticulum ATPase TER94 isoform X1 [K13525]

Name of this pathway: Mitophagy - animal - Leguminivora glycinivorella (soybean pod borer)
KEGG pathway lgly04137
Class: Cellular Processes > Transport and catabolism
